A KEGG organism pathway
Organism: Mesorhizobium sp. WSM1497 (Prokaryotes > Bacteria > Alphaproteobacteria > Mesorhizobium)
Derived from the reference map by orthology, which does not show that the pathway is active here.

[Reaction sequence 1]
1) beta-D-Glucose 6-phosphate => D-Glucono-1,5-lactone 6-phosphate. beta-D-Glucose 6-phosphate + NADP+ <=> D-Glucono-1,5-lactone 6-phosphate + NADPH + H+ (R02736, EC 1.1.1.363, 1.1.1.49). Catalysed by glucose-6-phosphate 1-dehydrogenase: A9K65_005485, A9K65_012615. Alternatively: beta-D-Glucose 6-phosphate + NAD+ <=> D-Glucono-1,5-lactone 6-phosphate + NADH + H+ (R10907, EC 1.1.1.363). Catalysed by glucose-6-phosphate 1-dehydrogenase: A9K65_005485, A9K65_012615.
2) D-Glucono-1,5-lactone 6-phosphate => 6-Phospho-D-gluconate. D-Glucono-1,5-lactone 6-phosphate + H2O <=> 6-Phospho-D-gluconate (R02035, EC 3.1.1.31). Catalysed by 6-phosphogluconolactonase: A9K65_012610; 6-phosphogluconolactonase: A9K65_028805.
3) 6-Phospho-D-gluconate => D-Ribulose 5-phosphate. 6-Phospho-D-gluconate + NADP+ <=> D-Ribulose 5-phosphate + CO2 + NADPH + H+ (R01528, EC 1.1.1.44). Catalysed by 6-phosphogluconate dehydrogenase: A9K65_005490, A9K65_008880. Alternatively: 6-Phospho-D-gluconate + NAD+ <=> D-Ribulose 5-phosphate + CO2 + NADH + H+ (R10221, EC 1.1.1.343). Catalysed by 6-phosphogluconate dehydrogenase: A9K65_005490, A9K65_008880.
4) D-Ribulose 5-phosphate <=> D-Xylulose 5-phosphate (R01529, EC 5.1.3.1). Catalysed by ribulose-phosphate 3-epimerase: A9K65_003615, A9K65_023750, A9K65_028440.
5) From the product of step 3: D-Ribulose 5-phosphate <=> D-Ribose 5-phosphate. D-Ribose 5-phosphate <=> D-Ribulose 5-phosphate (R01056, EC 5.3.1.6). Catalysed by ribose 5-phosphate isomerase A: A9K65_020550.
6) D-Ribose 5-phosphate + D-Xylulose 5-phosphate <=> Sedoheptulose 7-phosphate + D-Glyceraldehyde 3-phosphate. Sedoheptulose 7-phosphate + D-Glyceraldehyde 3-phosphate <=> D-Ribose 5-phosphate + D-Xylulose 5-phosphate (R01641, EC 2.2.1.1). Catalysed by transketolase: A9K65_007170, A9K65_021030, A9K65_023725.
7) Sedoheptulose 7-phosphate + D-Glyceraldehyde 3-phosphate <=> D-Erythrose 4-phosphate + D-Fructose 6-phosphate (R08575, EC 2.2.1.2). Catalysed by transaldolase: A9K65_006070, A9K65_021020, A9K65_021210.
8) D-Erythrose 4-phosphate + D-Xylulose 5-phosphate <=> D-Fructose 6-phosphate + D-Glyceraldehyde 3-phosphate. D-Fructose 6-phosphate + D-Glyceraldehyde 3-phosphate <=> D-Erythrose 4-phosphate + D-Xylulose 5-phosphate (R01067, EC 2.2.1.1). Catalysed by transketolase: A9K65_007170, A9K65_021030, A9K65_023725.
9) D-Fructose 6-phosphate <=> alpha-D-Glucose 6-phosphate. alpha-D-Glucose 6-phosphate <=> D-Fructose 6-phosphate (R13199, EC 5.3.1.9). Catalysed by glucose-6-phosphate isomerase: A9K65_000590, A9K65_021025.
10) alpha-D-Glucose 6-phosphate <=> beta-D-Glucose 6-phosphate (R02739, EC 5.3.1.9). Catalysed by glucose-6-phosphate isomerase: A9K65_000590, A9K65_021025.

[Reaction sequence 2]
1) beta-D-Glucose 6-phosphate => D-Glucono-1,5-lactone 6-phosphate. Reaction R02736 (A9K65_005485, A9K65_012615), as in step 1 of reaction sequence 1.
2) D-Glucono-1,5-lactone 6-phosphate => 6-Phospho-D-gluconate. Reaction R02035 (A9K65_012610, A9K65_028805), as in step 2 of reaction sequence 1.
3) 6-Phospho-D-gluconate => 2-Dehydro-3-deoxy-6-phospho-D-gluconate. 6-Phospho-D-gluconate <=> 2-Dehydro-3-deoxy-6-phospho-D-gluconate + H2O (R02036, EC 4.2.1.12). Catalysed by phosphogluconate dehydratase: A9K65_012605.
4) 2-Dehydro-3-deoxy-6-phospho-D-gluconate <=> D-Glyceraldehyde 3-phosphate + Pyruvate (R05605, EC 4.1.2.14). Catalysed by 2-dehydro-3-deoxyphosphogluconate aldolase / (4S)-4-hydroxy-2-oxoglutarate aldolase: A9K65_009920.

[Reaction sequence 3 (genes listed for only part of it)]
1) D-Ribulose 5-phosphate + Formaldehyde <=> D-arabino-Hex-3-ulose 6-phosphate. Reaction R05338. No gene is listed for this step.
2) D-arabino-Hex-3-ulose 6-phosphate <=> D-Fructose 6-phosphate (R05339, EC 5.3.1.27). Catalysed by 6-phospho-3-hexuloisomerase: A9K65_024400.
3) D-Fructose 6-phosphate => D-Fructose 1,6-bisphosphate. ATP + D-Fructose 6-phosphate <=> ADP + D-Fructose 1,6-bisphosphate (R00756, EC 2.7.1.11). Catalysed by ATP-dependent phosphofructokinase / diphosphate-dependent phosphofructokinase: A9K65_002060.
4) D-Fructose 1,6-bisphosphate <=> D-Glyceraldehyde 3-phosphate. D-Fructose 1,6-bisphosphate <=> Glycerone phosphate + D-Glyceraldehyde 3-phosphate (R01068, EC 4.1.2.13). Catalysed by fructose-bisphosphate aldolase, class I: A9K65_007150; fructose-bisphosphate aldolase, class II: A9K65_023730, A9K65_028375; fructose-bisphosphate aldolase, class I: A9K65_028490.

[Further reactions]
D-Ribose 5-phosphate <=> 5-Phospho-alpha-D-ribose 1-diphosphate. ATP + D-Ribose 5-phosphate <=> AMP + 5-Phospho-alpha-D-ribose 1-diphosphate (R01049, EC 2.7.6.1). Catalysed by ribose-phosphate pyrophosphokinase: A9K65_011380.
2-Dehydro-3-deoxy-D-gluconate => 2-Dehydro-3-deoxy-6-phospho-D-gluconate. ATP + 2-Dehydro-3-deoxy-D-gluconate <=> ADP + 2-Dehydro-3-deoxy-6-phospho-D-gluconate (R01541, EC 2.7.1.45). Catalysed by 2-dehydro-3-deoxygluconokinase: A9K65_018520.
D-Xylulose 5-phosphate => D-Glyceraldehyde 3-phosphate. D-Xylulose 5-phosphate + Orthophosphate <=> Acetyl phosphate + D-Glyceraldehyde 3-phosphate + H2O (R01621, EC 4.1.2.9). Catalysed by xylulose-5-phosphate/fructose-6-phosphate phosphoketolase: A9K65_020115.
D-Fructose 6-phosphate <=> D-Fructose 1,6-bisphosphate. Diphosphate + D-Fructose 6-phosphate <=> Orthophosphate + D-Fructose 1,6-bisphosphate (R00764, EC 2.7.1.90). Catalysed by ATP-dependent phosphofructokinase / diphosphate-dependent phosphofructokinase: A9K65_002060.
D-Fructose 1,6-bisphosphate => D-Fructose 6-phosphate. D-Fructose 1,6-bisphosphate + H2O <=> D-Fructose 6-phosphate + Orthophosphate (R00762, EC 3.1.3.11). Catalysed by fructose-1,6-bisphosphatase I: A9K65_023715; fructose-1,6-bisphosphatase II / sedoheptulose-1,7-bisphosphatase: A9K65_023375.
alpha-D-Glucose 6-phosphate <=> beta-D-Fructose 6-phosphate (R02740, EC 5.3.1.9). Catalysed by glucose-6-phosphate isomerase: A9K65_000590, A9K65_021025.
D-Gluconic acid => 6-Phospho-D-gluconate. ATP + D-Gluconic acid <=> ADP + 6-Phospho-D-gluconate (R01737, EC 2.7.1.12). Catalysed by gluconokinase: A9K65_016605.
D-Gluconic acid => 2-Keto-D-gluconic acid. D-Gluconic acid + FAD <=> 2-Keto-D-gluconic acid + FADH2 (R01741, EC 1.1.99.3). Catalysed by gluconate 2-dehydrogenase alpha chain: A9K65_021190, A9K65_022705; gluconate 2-dehydrogenase gamma chain: A9K65_021185, A9K65_022700.
D-Glycerate => 2-Phospho-D-glycerate. D-Glycerate + ATP <=> 2-Phospho-D-glycerate + ADP (R08572, EC 2.7.1.165). Catalysed by glycerate 2-kinase: A9K65_001815.
D-Glucono-1,5-lactone => D-Gluconic acid. D-Glucono-1,5-lactone + H2O <=> D-Gluconic acid (R01519, EC 3.1.1.17). Catalysed by gluconolactonase: A9K65_005040, A9K65_005515.
D-Ribose <=> D-Ribose 5-phosphate. ATP + D-Ribose <=> ADP + D-Ribose 5-phosphate (R01051, EC 2.7.1.15). Catalysed by ribokinase: A9K65_006970, A9K65_009185, A9K65_013345, A9K65_024365.
alpha-D-Ribose 1-phosphate <=> D-Ribose 5-phosphate (R01057, EC 5.4.2.2, 5.4.2.7). Catalysed by phosphoglucomutase: A9K65_021035, A9K65_027165; phosphopentomutase: A9K65_032365; phosphomannomutase / phosphoglucomutase: A9K65_027095, A9K65_034860.
2-Deoxy-D-ribose 1-phosphate <=> 2-Deoxy-D-ribose 5-phosphate (R02749, EC 5.4.2.7). Catalysed by phosphopentomutase: A9K65_032365.
2-Deoxy-D-ribose 5-phosphate <=> D-Glyceraldehyde 3-phosphate. 2-Deoxy-D-ribose 5-phosphate <=> D-Glyceraldehyde 3-phosphate + Acetaldehyde (R01066, EC 4.1.2.4). Catalysed by deoxyribose-phosphate aldolase: A9K65_003525.
Deoxyribose <=> 2-Deoxy-D-ribose 5-phosphate. 2-Deoxy-D-ribose 5-phosphate + ADP <=> Deoxyribose + ATP (R02750, EC 2.7.1.15). Catalysed by ribokinase: A9K65_006970, A9K65_009185, A9K65_013345, A9K65_024365.
D-Glucose => D-Glucono-1,5-lactone. D-Glucose + Ubiquinone <=> D-Glucono-1,5-lactone + Ubiquinol (R06620, EC 1.1.5.2). Catalysed by quinoprotein glucose dehydrogenase: A9K65_017275, A9K65_021925.
D-Ribose 1,5-bisphosphate => 5-Phospho-alpha-D-ribose 1-diphosphate. D-Ribose 1,5-bisphosphate + ATP <=> 5-Phospho-alpha-D-ribose 1-diphosphate + ADP (R06836, EC 2.7.4.23). Catalysed by ribose 1,5-bisphosphokinase: A9K65_002560.

Name of this pathway: Pentose phosphate pathway - Mesorhizobium sp. WSM1497
KEGG pathway mesw00030
Class: Metabolism > Carbohydrate metabolism

[Modules complete in this genome]
Glucuronate degradation, glucuronate => pyruvate + glyceraldehyde-3P (M00061)
Pentose phosphate pathway (Pentose phosphate cycle) (M00004)
PRPP biosynthesis, ribose-5P => PRPP (M00005)
Pentose phosphate pathway, oxidative phase, glucose-6P => ribulose-5P (M00006)
Pentose phosphate pathway, non-oxidative phase, fructose-6P => ribose-5P (M00007)
Entner-Doudoroff pathway, glucose-6P => glyceraldehyde-3P + pyruvate (M00008)
